Pathway: Lipoic acid metabolism - Blastochloris viridis
KEGG pathway bvr00785
Organism: Blastochloris viridis (Prokaryotes > Bacteria > Alphaproteobacteria > Blastochloris)
Genes are placed on KEGG's reference pathway by orthology. The organism may not use every step.
Class: Metabolism > Metabolism of cofactors and vitamins

[Pyruvate oxidation, pyruvate => acetyl-CoA (module M00307, complete in this genome)]
1. Pyruvate + Thiamin diphosphate => 2-(alpha-Hydroxyethyl)thiamine diphosphate. Pyruvate + Thiamin diphosphate <=> 2-(alpha-Hydroxyethyl)thiamine diphosphate + CO2 (R00014, EC 1.2.4.1). Catalysed by pyruvate dehydrogenase E1 component subunit alpha: BVIR_1928; pyruvate dehydrogenase E1 component subunit beta: BVIR_1927.
2. 2-(alpha-Hydroxyethyl)thiamine diphosphate + Enzyme N6-(lipoyl)lysine <=> [Dihydrolipoyllysine-residue acetyltransferase] S-acetyldihydrolipoyllysine + Thiamin diphosphate (R03270, EC 1.2.4.1). Catalysed by pyruvate dehydrogenase E1 component subunit alpha: BVIR_1928; pyruvate dehydrogenase E1 component subunit beta: BVIR_1927.
3. [Dihydrolipoyllysine-residue acetyltransferase] S-acetyldihydrolipoyllysine => Acetyl-CoA + Enzyme N6-(dihydrolipoyl)lysine. Acetyl-CoA + Enzyme N6-(dihydrolipoyl)lysine <=> CoA + [Dihydrolipoyllysine-residue acetyltransferase] S-acetyldihydrolipoyllysine (R02569, EC 2.3.1.12). Catalysed by pyruvate dehydrogenase E2 component (dihydrolipoyllysine-residue acetyltransferase): BVIR_1926.
- Alternative to steps 1-3: Pyruvate => Acetyl-CoA. Pyruvate + CoA + NAD+ <=> Acetyl-CoA + CO2 + NADH + H+ (R00209, EC 1.2.1.104). Catalysed by pyruvate dehydrogenase E1 component subunit alpha: BVIR_1928; pyruvate dehydrogenase E1 component subunit beta: BVIR_1927; dihydrolipoyl dehydrogenase: BVIR_1925, BVIR_2641; pyruvate dehydrogenase E2 component (dihydrolipoyllysine-residue acetyltransferase): BVIR_1926. Alternatively: 2 Reduced ferredoxin + Acetyl-CoA + CO2 + 2 H+ <=> 2 Oxidized ferredoxin + Pyruvate + CoA (R01196, EC 1.2.7.1). Catalysed by pyruvate-ferredoxin/flavodoxin oxidoreductase: BVIR_2292. Alternatively: Pyruvate + CoA + Oxidized flavodoxin <=> Acetyl-CoA + CO2 + Reduced flavodoxin (R10866, EC 1.2.8.1). Catalysed by pyruvate-ferredoxin/flavodoxin oxidoreductase: BVIR_2292.
4. Enzyme N6-(dihydrolipoyl)lysine <=> Enzyme N6-(lipoyl)lysine. Enzyme N6-(dihydrolipoyl)lysine + NAD+ <=> Enzyme N6-(lipoyl)lysine + NADH + H+ (R07618, EC 1.8.1.4). Catalysed by dihydrolipoyl dehydrogenase: BVIR_1925, BVIR_2641.

[Lipoic acid biosynthesis, plants and bacteria, octanoyl-ACP => dihydrolipoyl-E2/H (module M00881, complete in this genome)]
1. Octanoyl-[acp] => [Lipoyl-carrier protein E2]-N6-octanoyl-L-lysine. Octanoyl-[acp] + Lipoyl-carrier protein E2 <=> [Lipoyl-carrier protein E2]-N6-octanoyl-L-lysine + Acyl-carrier protein (R12427, EC 2.3.1.181). Catalysed by lipoyl(octanoyl) transferase: BVIR_1417.
2. [Lipoyl-carrier protein E2]-N6-octanoyl-L-lysine => Enzyme N6-(dihydrolipoyl)lysine. [Lipoyl-carrier protein E2]-N6-octanoyl-L-lysine + [Fe-S] cluster scaffold protein carrying a [4Fe-4S]2+ cluster + 2 S-Adenosyl-L-methionine + 2 Reduced [2Fe-2S] ferredoxin + 8 H+ <=> Enzyme N6-(dihydrolipoyl)lysine + [Fe-S] cluster scaffold protein + 2 Hydrogen sulfide + 4 Fe2+ + 2 L-Methionine + 2 5'-Deoxyadenosine + 2 Oxidized [2Fe-2S] ferredoxin (R12423, EC 2.8.1.8). Catalysed by lipoyl synthase: BVIR_1924.
3. From the substrate of step 1: Octanoyl-[acp] => [Glycine cleavage system H]-N6-octanoyl-L-lysine. Octanoyl-[acp] + Glycine cleavage system H <=> [Glycine cleavage system H]-N6-octanoyl-L-lysine + Acyl-carrier protein (R12428, EC 2.3.1.181). Catalysed by lipoyl(octanoyl) transferase: BVIR_1417.
4. [Glycine cleavage system H]-N6-octanoyl-L-lysine => Dihydrolipoylprotein. [Glycine cleavage system H]-N6-octanoyl-L-lysine + [Fe-S] cluster scaffold protein carrying a [4Fe-4S]2+ cluster + 2 S-Adenosyl-L-methionine + 2 Reduced [2Fe-2S] ferredoxin + 8 H+ <=> Dihydrolipoylprotein + [Fe-S] cluster scaffold protein + 2 Hydrogen sulfide + 4 Fe2+ + 2 L-Methionine + 2 5'-Deoxyadenosine + 2 Oxidized [2Fe-2S] ferredoxin (R12424, EC 2.8.1.8). Catalysed by lipoyl synthase: BVIR_1924.

[Glycine cleavage system (module M00621, complete in this genome)]
1. Glycine + Lipoylprotein <=> [Protein]-S8-aminomethyldihydrolipoyllysine + CO2 (R03425, EC 1.4.4.2). Catalysed by glycine cleavage system P protein (glycine dehydrogenase) subunit 1: BVIR_2687; glycine cleavage system P protein (glycine dehydrogenase) subunit 2: BVIR_2686.
2. [Protein]-S8-aminomethyldihydrolipoyllysine + Tetrahydrofolate <=> Dihydrolipoylprotein + 5,10-Methylenetetrahydrofolate + Ammonia (R04125, EC 2.1.2.10). Catalysed by glycine cleavage system T protein (aminomethyltransferase): BVIR_2689.
3. Dihydrolipoylprotein <=> Lipoylprotein. Dihydrolipoylprotein + NAD+ <=> Lipoylprotein + NADH + H+ (R03815, EC 1.8.1.4). Catalysed by dihydrolipoyl dehydrogenase: BVIR_1925, BVIR_2641.
4. From the substrate of step 2: Glycine + Tetrahydrofolate => Ammonia + 5,10-Methylenetetrahydrofolate. Glycine + Tetrahydrofolate + NAD+ <=> 5,10-Methylenetetrahydrofolate + Ammonia + CO2 + NADH + H+ (R01221, EC 1.4.1.27). Catalysed by glycine cleavage system P protein (glycine dehydrogenase) subunit 1: BVIR_2687; glycine cleavage system P protein (glycine dehydrogenase) subunit 2: BVIR_2686; dihydrolipoyl dehydrogenase: BVIR_1925, BVIR_2641; glycine cleavage system T protein (aminomethyltransferase): BVIR_2689; glycine cleavage system H protein: BVIR_2688.

[Further reactions]
- 2-Oxoglutarate + Thiamin diphosphate => 3-Carboxy-1-hydroxypropyl-ThPP. 2-Oxoglutarate + Thiamin diphosphate <=> 3-Carboxy-1-hydroxypropyl-ThPP + CO2 (R00621, EC 1.2.4.2). Catalysed by 2-oxoglutarate dehydrogenase E1 component: BVIR_2645.
- 3-Carboxy-1-hydroxypropyl-ThPP + Enzyme N6-(lipoyl)lysine <=> [Dihydrolipoyllysine-residue succinyltransferase] S-succinyldihydrolipoyllysine + Thiamin diphosphate (R03316, EC 1.2.4.2). Catalysed by 2-oxoglutarate dehydrogenase E1 component: BVIR_2645.
- [Dihydrolipoyllysine-residue succinyltransferase] S-glutaryldihydrolipoyllysine => Enzyme N6-(dihydrolipoyl)lysine + Glutaryl-CoA. Glutaryl-CoA + Enzyme N6-(dihydrolipoyl)lysine <=> CoA + [Dihydrolipoyllysine-residue succinyltransferase] S-glutaryldihydrolipoyllysine (R02571, EC 2.3.1.61). Catalysed by 2-oxoglutarate dehydrogenase E2 component (dihydrolipoamide succinyltransferase): BVIR_2644.
- [Dihydrolipoyllysine-residue succinyltransferase] S-succinyldihydrolipoyllysine => Succinyl-CoA + Enzyme N6-(dihydrolipoyl)lysine. Succinyl-CoA + Enzyme N6-(dihydrolipoyl)lysine <=> CoA + [Dihydrolipoyllysine-residue succinyltransferase] S-succinyldihydrolipoyllysine (R02570, EC 2.3.1.61). Catalysed by 2-oxoglutarate dehydrogenase E2 component (dihydrolipoamide succinyltransferase): BVIR_2644.

[Modules complete in this genome]
- Glycine cleavage system (M00621)
- Pyruvate oxidation, pyruvate => acetyl-CoA (M00307)
- Lipoic acid biosynthesis, plants and bacteria, octanoyl-ACP => dihydrolipoyl-E2/H (M00881)
